4 hydroxyphenylacetate catabolism in Bryobacter aggregatus MPL3
Subsystem of EMBL GEMs Bryobacter aggregatus MPL3, a genome-scale metabolic model of Bryobacter aggregatus MPL3. It holds 3 reactions and 3 genes.
The model file names no subsystems; reactions are grouped by the subsystem or pathway that their identifiers have in BiGG, VMH, KEGG or MetaCyc, so a group may be only a fragment of its pathway.

reaction | equation | compartment | EC | gene rule | PMID
CMHMI: 5 carboxymethyl 2 hydroxymuconate delta isomerase | 5-Carboxymethyl-2-hydroxymuconate => 5-Carboxy-2-oxohept-3-enedioate | cytosol | 5.3.3.10 | WP_080507652.1 | -
OPTCCL: 5 carboxy 2 oxohept 3 enedioate decarboxylation | H+ + 5-Carboxy-2-oxohept-3-enedioate => CO2 + 2-Hydroxyhepta-2-4-dienedioate | cytosol | - | WP_031495264.1 or WP_031496248.1 | -
DHPDO: 3 4 dihydroxyphenylacetate 2 3 dioxygenase | O2 + 3-4-Dihydroxyphenylacetate => H+ + 2-Hydroxy-5-carboxymethylmuconate-Semialdehyde | cytosol | 1.13.11.15 | - | -

Genes: WP_080507652.1, WP_031495264.1, WP_031496248.1